# Protein biosynthesis > organelle machinery > mitochondrial ribosome biogenesis > small ribosomal subunit proteome > component uS6m

Organism: Chenopodium quinoa
Source: MapMan bin assignment (MapMan store resource 546)

Genes assigned to this bin (3):
- aur62001080-ra
- aur62039003-ra
- aur62004880-ra

Identifier: 17.6.1.3.5
Parent bin: Protein biosynthesis > organelle machinery > mitochondrial ribosome biogenesis > small ribosomal subunit proteome
